Regulon: SapurV1A.0016s0340 targets
Species: Salix purpurea
Database: PlantRegMap
Method: promoter scan with the factor's binding motif, no further support

Genes with the motif in their promoter (436):
SapurV1A.0003s0910, SapurV1A.0800s0090, SapurV1A.1172s0090, SapurV1A.0395s0130, SapurV1A.0001s0150, SapurV1A.0030s0110, SapurV1A.0685s0040, SapurV1A.1064s0110, SapurV1A.2767s0010, SapurV1A.1773s0030, SapurV1A.0163s0260, SapurV1A.0806s0240, SapurV1A.0136s0170, SapurV1A.0020s0290, SapurV1A.0106s0450, SapurV1A.0010s1070, SapurV1A.0205s0120, SapurV1A.0359s0020, SapurV1A.0031s0430, SapurV1A.0602s0120, SapurV1A.0817s0100, SapurV1A.2882s0020, SapurV1A.1034s0040, SapurV1A.0805s0120, SapurV1A.0418s0300,
SapurV1A.0102s0080, SapurV1A.0517s0060, SapurV1A.3470s0010, SapurV1A.0766s0180, SapurV1A.0646s0110, SapurV1A.0045s0330, SapurV1A.0601s0230, SapurV1A.0508s0210, SapurV1A.0762s0120, SapurV1A.0311s0180, SapurV1A.0302s0120, SapurV1A.0088s0460, SapurV1A.0105s0220, SapurV1A.0458s0280, SapurV1A.0619s0080, SapurV1A.0001s1440, SapurV1A.1651s0050, SapurV1A.0136s0160, SapurV1A.0423s0150, SapurV1A.0032s0690, SapurV1A.0539s0270, SapurV1A.0856s0060, SapurV1A.0021s0220, SapurV1A.0618s0150, SapurV1A.0338s0090,
SapurV1A.2121s0010, SapurV1A.1699s0050, SapurV1A.0468s0030, SapurV1A.0207s0060, SapurV1A.0212s0100, SapurV1A.0419s0290, SapurV1A.0092s0330, SapurV1A.0058s0280, SapurV1A.0021s0290, SapurV1A.0792s0010, SapurV1A.0903s0030, SapurV1A.1371s0010, SapurV1A.1523s0010, SapurV1A.0596s0190, SapurV1A.1594s0010, SapurV1A.1773s0040, SapurV1A.2291s0020, SapurV1A.1422s0020, SapurV1A.0982s0020, SapurV1A.0061s0160, SapurV1A.0025s0150, SapurV1A.0650s0090, SapurV1A.0051s0100, SapurV1A.0180s0090, SapurV1A.0379s0030,
SapurV1A.0012s0590, SapurV1A.0102s0200, SapurV1A.0024s0680, SapurV1A.0019s0900, SapurV1A.0656s0170, SapurV1A.1050s0060, SapurV1A.0222s0410, SapurV1A.0242s0090, SapurV1A.0487s0150, SapurV1A.0157s0040, SapurV1A.0017s1090, SapurV1A.0012s0430, SapurV1A.0493s0150, SapurV1A.4372s0010, SapurV1A.0187s0370, SapurV1A.0125s0070, SapurV1A.0114s0180, SapurV1A.2654s0030, SapurV1A.1549s0020, SapurV1A.0523s0060, SapurV1A.0517s0230, SapurV1A.0391s0050, SapurV1A.5191s0010, SapurV1A.1785s0040, SapurV1A.0498s0180,
SapurV1A.0030s0340, SapurV1A.0319s0100, SapurV1A.3115s0010, SapurV1A.0252s0040, SapurV1A.2551s0020, SapurV1A.0172s0190, SapurV1A.0294s0080, SapurV1A.0201s0110, SapurV1A.0703s0220, SapurV1A.0001s0740, SapurV1A.0527s0060, SapurV1A.0002s1240, SapurV1A.2355s0010, SapurV1A.0134s0420, SapurV1A.0185s0270, SapurV1A.0675s0140, SapurV1A.0008s0220, SapurV1A.0003s0990, SapurV1A.1388s0020, SapurV1A.0405s0010, SapurV1A.0998s0060, SapurV1A.0164s0350, SapurV1A.0147s0180, SapurV1A.0338s0320, SapurV1A.0004s0730,
SapurV1A.0382s0090, SapurV1A.3207s0010, SapurV1A.0102s0090, SapurV1A.0095s0630, SapurV1A.2426s0030, SapurV1A.0441s0070, SapurV1A.0153s0200, SapurV1A.1160s0010, SapurV1A.0825s0060, SapurV1A.4690s0010, SapurV1A.0168s0040, SapurV1A.0011s0520, SapurV1A.0261s0320, SapurV1A.0011s0670, SapurV1A.0013s1170, SapurV1A.0921s0100, SapurV1A.4611s0010, SapurV1A.0010s0770, SapurV1A.4646s0010, SapurV1A.2005s0060, SapurV1A.1148s0100, SapurV1A.1111s0100, SapurV1A.0685s0030, SapurV1A.0123s0370, SapurV1A.0208s0090,
SapurV1A.1055s0040, SapurV1A.0495s0020, SapurV1A.0008s0580, SapurV1A.0136s0150, SapurV1A.6326s0010, SapurV1A.0151s0250, SapurV1A.1875s0040, SapurV1A.0274s0030, SapurV1A.1798s0050, SapurV1A.0350s0140, SapurV1A.0674s0060, SapurV1A.3157s0010, SapurV1A.0021s0420, SapurV1A.0220s0040, SapurV1A.0920s0100, SapurV1A.0137s0130, SapurV1A.0010s0540, SapurV1A.1016s0100, SapurV1A.0645s0110, SapurV1A.1335s0060, SapurV1A.0639s0030, SapurV1A.0009s1050, SapurV1A.0379s0240, SapurV1A.0050s0360, SapurV1A.0013s0390,
SapurV1A.0926s0050, SapurV1A.6276s0020, SapurV1A.0315s0090, SapurV1A.0453s0020, SapurV1A.0195s0330, SapurV1A.0829s0070, SapurV1A.3523s0010, SapurV1A.0601s0220, SapurV1A.1143s0080, SapurV1A.3576s0010, SapurV1A.0005s1330, SapurV1A.0217s0050, SapurV1A.0164s0520, SapurV1A.2298s0010, SapurV1A.0041s0050, SapurV1A.0690s0210, SapurV1A.2558s0020, SapurV1A.0215s0420, SapurV1A.2346s0010, SapurV1A.0855s0070, SapurV1A.4444s0010, SapurV1A.0412s0200, SapurV1A.0606s0110, SapurV1A.1931s0060, SapurV1A.1370s0110,
SapurV1A.0382s0040, SapurV1A.0912s0030, SapurV1A.1190s0060, SapurV1A.0089s0050, SapurV1A.3215s0030, SapurV1A.0332s0290, SapurV1A.1149s0050, SapurV1A.0796s0020, SapurV1A.4968s0020, SapurV1A.1170s0040, SapurV1A.0016s0910, SapurV1A.0084s0290, SapurV1A.0273s0030, SapurV1A.1058s0030, SapurV1A.2278s0010, SapurV1A.0017s0440, SapurV1A.0394s0230, SapurV1A.0435s0010, SapurV1A.1142s0100, SapurV1A.0098s0050, SapurV1A.0099s0190, SapurV1A.0161s0220, SapurV1A.7246s0010, SapurV1A.0850s0090, SapurV1A.1401s0010,
SapurV1A.0022s0330, SapurV1A.0543s0010, SapurV1A.0250s0040, SapurV1A.2416s0010, SapurV1A.0001s0280, SapurV1A.0615s0020, SapurV1A.0703s0120, SapurV1A.0305s0190, SapurV1A.1845s0010, SapurV1A.1071s0100, SapurV1A.0064s0210, SapurV1A.0532s0090, SapurV1A.0255s0250, SapurV1A.0134s0300, SapurV1A.1070s0190, SapurV1A.1699s0020, SapurV1A.0094s0580, SapurV1A.0630s0030, SapurV1A.0056s0490, SapurV1A.0070s0680, SapurV1A.0129s0330, SapurV1A.0001s1860, SapurV1A.0261s0290, SapurV1A.0036s0040, SapurV1A.0014s0220,
SapurV1A.0030s0030, SapurV1A.0001s2130, SapurV1A.0057s0680, SapurV1A.0181s0300, SapurV1A.3469s0010, SapurV1A.1499s0030, SapurV1A.0250s0110, SapurV1A.1409s0010, SapurV1A.0512s0100, SapurV1A.0832s0120, SapurV1A.0433s0250, SapurV1A.1374s0020, SapurV1A.0458s0040, SapurV1A.1291s0050, SapurV1A.0488s0090, SapurV1A.0412s0100, SapurV1A.2421s0050, SapurV1A.0844s0060, SapurV1A.1433s0070, SapurV1A.0514s0240, SapurV1A.0618s0140, SapurV1A.0081s0340, SapurV1A.0074s0350, SapurV1A.0018s0710, SapurV1A.0277s0040,
SapurV1A.1749s0070, SapurV1A.0688s0020, SapurV1A.0014s0420, SapurV1A.0016s0600, SapurV1A.0218s0180, SapurV1A.0637s0140, SapurV1A.0181s0310, SapurV1A.0589s0170, SapurV1A.0058s0390, SapurV1A.0272s0040, SapurV1A.0846s0210, SapurV1A.0177s0030, SapurV1A.0013s0870, SapurV1A.0371s0400, SapurV1A.0945s0090, SapurV1A.2118s0010, SapurV1A.0551s0050, SapurV1A.0153s0130, SapurV1A.0063s0280, SapurV1A.1820s0050, SapurV1A.1156s0130, SapurV1A.0096s0230, SapurV1A.0175s0010, SapurV1A.3635s0010, SapurV1A.2010s0010,
SapurV1A.0229s0200, SapurV1A.0765s0060, SapurV1A.1939s0060, SapurV1A.1210s0090, SapurV1A.0112s0120, SapurV1A.0530s0060, SapurV1A.0345s0110, SapurV1A.0051s0240, SapurV1A.5931s0010, SapurV1A.0052s0800, SapurV1A.1073s0010, SapurV1A.0219s0330, SapurV1A.0049s0360, SapurV1A.0201s0080, SapurV1A.0391s0090, SapurV1A.0145s0080, SapurV1A.2941s0020, SapurV1A.0044s0260, SapurV1A.0008s0620, SapurV1A.0294s0160, SapurV1A.1059s0020, SapurV1A.1119s0050, SapurV1A.0423s0200, SapurV1A.0376s0020, SapurV1A.0001s1280,
SapurV1A.0559s0370, SapurV1A.0794s0150, SapurV1A.0189s0270, SapurV1A.0500s0080, SapurV1A.0224s0040, SapurV1A.0018s0660, SapurV1A.0867s0060, SapurV1A.0618s0170, SapurV1A.0596s0200, SapurV1A.1346s0040, SapurV1A.1040s0020, SapurV1A.1173s0090, SapurV1A.0329s0080, SapurV1A.0317s0330, SapurV1A.1617s0070, SapurV1A.0175s0020, SapurV1A.1378s0040, SapurV1A.0095s0320, SapurV1A.0206s0120, SapurV1A.0335s0120, SapurV1A.0431s0110, SapurV1A.0008s0820, SapurV1A.0063s0270, SapurV1A.1683s0020, SapurV1A.1490s0050,
SapurV1A.0048s0810, SapurV1A.0086s0680, SapurV1A.1211s0010, SapurV1A.1196s0070, SapurV1A.0332s0280, SapurV1A.0058s0380, SapurV1A.0431s0040, SapurV1A.0040s0550, SapurV1A.1481s0030, SapurV1A.0187s0350, SapurV1A.0762s0110, SapurV1A.1667s0020, SapurV1A.0220s0360, SapurV1A.0482s0140, SapurV1A.0475s0150, SapurV1A.2479s0010, SapurV1A.0276s0180, SapurV1A.2866s0010, SapurV1A.0566s0200, SapurV1A.0374s0330, SapurV1A.0006s0780, SapurV1A.1544s0010, SapurV1A.1469s0030, SapurV1A.0476s0180, SapurV1A.4870s0010,
SapurV1A.3372s0020, SapurV1A.0426s0080, SapurV1A.0497s0040, SapurV1A.0546s0010, SapurV1A.2271s0010, SapurV1A.0715s0130, SapurV1A.1964s0010, SapurV1A.0999s0070, SapurV1A.0258s0090, SapurV1A.0008s0740, SapurV1A.0041s0310, SapurV1A.1342s0070, SapurV1A.0038s0260, SapurV1A.0554s0270, SapurV1A.6473s0010, SapurV1A.0080s0040, SapurV1A.0035s0590, SapurV1A.0253s0280, SapurV1A.0033s0310, SapurV1A.0946s0070, SapurV1A.0637s0120, SapurV1A.1433s0060, SapurV1A.1055s0150, SapurV1A.0085s0480, SapurV1A.6472s0010,
SapurV1A.0123s0200, SapurV1A.0403s0040, SapurV1A.0232s0140, SapurV1A.0489s0200, SapurV1A.2197s0050, SapurV1A.0841s0080, SapurV1A.3763s0010, SapurV1A.0429s0170, SapurV1A.0057s0440, SapurV1A.0240s0180, SapurV1A.0392s0210, SapurV1A.0161s0040, SapurV1A.0090s0650, SapurV1A.1195s0110, SapurV1A.0365s0230, SapurV1A.2612s0020, SapurV1A.0871s0040, SapurV1A.2748s0010, SapurV1A.0093s0450, SapurV1A.0125s0140, SapurV1A.0476s0270, SapurV1A.0199s0030, SapurV1A.1499s0020, SapurV1A.1255s0070, SapurV1A.0734s0080,
SapurV1A.0386s0120, SapurV1A.0430s0060, SapurV1A.1785s0030, SapurV1A.0904s0030, SapurV1A.0050s0070, SapurV1A.1253s0040, SapurV1A.0303s0050, SapurV1A.0126s0300, SapurV1A.1190s0080, SapurV1A.0020s0640, SapurV1A.5793s0010
